One subsystem of Path2Models BMID000000141923, a genome-scale metabolic model of Wolbachia sp. subsp. Drosophila simulans (strain wRi): 10 reactions and 5 genes.
The model assigns no subsystems; reactions are grouped by the KEGG pathway of their KEGG reaction, so a group may be only a fragment of its pathway. Arrows are two-way because the pipeline did not curate directions.

reaction | equation | compartment | EC | gene rule | PMID
Biotinyl-5'-AMP:apo-[carboxylase] ligase (AMP-forming) | H(+) + AMP + Holo-[carboxylase] <-> biotinyl-5'-AMP + Apo-[carboxylase] | intracellular | 6.3.4.10, 6.3.4.11, 6.3.4.15, 6.3.4.9 | WRi_009160 | -
biotin:CoA ligase (AMP-forming) | H(+) + ATP + biotin <-> diphosphate(3-) + biotinyl-5'-AMP | intracellular | 6.2.1.11, 6.3.4.10, 6.3.4.11, 6.3.4.15, 6.3.4.9 | WRi_009160 | -
3-hydroxyglutaryl-[acp]-methyl-ester:NADP+ oxidoreductase | H(+) + NADPH + 3-Ketoglutaryl-[acp] methyl ester <-> NADP(+) + 3-Hydroxyglutaryl-[acp] methyl ester | intracellular | 1.1.1.100 | WRi_004870 | -
3-hydroxyglutaryl-[acp]-methyl-ester hydro-lyase | H2O + Enoylglutaryl-[acp] methyl ester <-> 3-Hydroxyglutaryl-[acp] methyl ester | intracellular | 4.2.1.59 | WRi_011170 | -
glutaryl-[acp]-methyl-ester:NADP+ oxidoreductase | H(+) + NADPH + Enoylglutaryl-[acp] methyl ester <-> NADP(+) + Glutaryl-[acp] methyl ester | intracellular | 1.3.1.10 | WRi_001670 | -
glutaryl-[acp]-methyl-ester:malonyl-[acyl-carrier protein] C-acyltransferase (decarboxylating) | CO(2) + holo-[acyl-carrier protein] + 3-Ketopimeloyl-[acp] methyl ester <-> carboxyacetyl-[acyl-carrier protein] + Glutaryl-[acp] methyl ester | intracellular | 2.3.1.179, 2.3.1.41 | WRi_011670 | -
malonyl-[acyl-carrier protein]-methyl-ester:malonyl-[acyl-carrier protein] C-acyltransferase | CO(2) + holo-[acyl-carrier protein] + 3-Ketoglutaryl-[acp] methyl ester <-> carboxyacetyl-[acyl-carrier protein] + Malonyl-[acp] methyl ester | intracellular | 2.3.1.179, 2.3.1.41 | WRi_011670 | -
3-hydroxypimeloyl-[acp]-methyl-ester:NADP+ oxidoreductase | H(+) + NADPH + 3-Ketopimeloyl-[acp] methyl ester <-> NADP(+) + 3-Hydroxypimeloyl-[acp] methyl ester | intracellular | 1.1.1.100 | WRi_004870 | -
3-hydroxypimeloyl-[acp]-methyl-ester hydro-lyase | H2O + Enoylpimeloyl-[acp] methyl ester <-> 3-Hydroxypimeloyl-[acp] methyl ester | intracellular | 4.2.1.59 | WRi_011170 | -
pimelyl-[acyl-carrier protein]-methyl-ester:NADP+ oxidoreductase | H(+) + NADPH + Enoylpimeloyl-[acp] methyl ester <-> Pimelyl-[acyl-carrier protein] methyl ester + NADP(+) | intracellular | 1.3.1.10 | WRi_001670 | -

Subsystem: Biotin metabolism